# Purine metabolism - Micavibrio aeruginosavorus ARL-13
KEGG pathway mai00230
Organism: Micavibrio aeruginosavorus ARL-13 (Prokaryotes > Bacteria > Bdellovibrionota > Micavibrio)
Derived from the reference map by orthology, which does not show that the pathway is active here.
Class: Metabolism > Nucleotide metabolism

Adenine ribonucleotide biosynthesis, IMP => ADP,ATP (module M00049, complete in this genome)
(1) IMP => N6-(1,2-Dicarboxyethyl)-AMP. GTP + IMP + L-Aspartate <=> GDP + Orthophosphate + N6-(1,2-Dicarboxyethyl)-AMP (R01135, EC 6.3.4.4). Catalysed by adenylosuccinate synthase: purA (MICA_524).
(2) N6-(1,2-Dicarboxyethyl)-AMP => AMP. N6-(1,2-Dicarboxyethyl)-AMP <=> Fumarate + AMP (R01083, EC 4.3.2.2). Catalysed by adenylosuccinate lyase: purB (MICA_1784).
(3) AMP <=> ADP. ATP + AMP <=> 2 ADP (R00127, EC 2.7.4.3). Catalysed by adenylate kinase: MICA_2113.
(4) ADP <=> ATP. ATP + NDP <=> ADP + Nucleoside triphosphate (R00331, EC 2.7.4.6). Catalysed by nucleoside-diphosphate kinase: MICA_1973.

Deoxyribonucleotide biosynthesis, ADP/GDP/CDP/UDP => dATP/dGTP/dCTP/dUTP (module M00053, complete in this genome)
(1) ADP => dADP. dADP + Thioredoxin disulfide + H2O <=> Thioredoxin + ADP (R02017, EC 1.17.4.1). Catalysed by ribonucleoside-diphosphate reductase alpha chain: MICA_2358; ribonucleoside-diphosphate reductase beta chain: MICA_2367.
(2) dADP <=> dATP. ATP + dADP <=> ADP + dATP (R01137, EC 2.7.4.6). Catalysed by nucleoside-diphosphate kinase: MICA_1973.
(3) New starting compound: GDP => dGDP. dGDP + Thioredoxin disulfide + H2O <=> GDP + Thioredoxin (R02019, EC 1.17.4.1). Catalysed by ribonucleoside-diphosphate reductase alpha chain: MICA_2358; ribonucleoside-diphosphate reductase beta chain: MICA_2367.
(4) dGDP <=> dGTP. ATP + dGDP <=> ADP + dGTP (R01857, EC 2.7.4.6). Catalysed by nucleoside-diphosphate kinase: MICA_1973.
(5) New starting compound: CDP => dCDP. dCDP + Thioredoxin disulfide + H2O <=> Thioredoxin + CDP (R02024, EC 1.17.4.1). Catalysed by ribonucleoside-diphosphate reductase alpha chain: MICA_2358; ribonucleoside-diphosphate reductase beta chain: MICA_2367.
(6) dCDP => dCTP. ATP + dCDP <=> ADP + dCTP (R02326, EC 2.7.4.6). Catalysed by nucleoside-diphosphate kinase: MICA_1973.
(7) New starting compound: UDP => dUDP. dUDP + Thioredoxin disulfide + H2O <=> Thioredoxin + UDP (R02018, EC 1.17.4.1). Catalysed by ribonucleoside-diphosphate reductase alpha chain: MICA_2358; ribonucleoside-diphosphate reductase beta chain: MICA_2367.
(8) dUDP => dUTP. ATP + dUDP <=> ADP + dUTP (R02331, EC 2.7.4.6). Catalysed by nucleoside-diphosphate kinase: MICA_1973.

Guanine ribonucleotide biosynthesis, IMP => GDP,GTP (module M00050, partly present)
(1) IMP => Xanthosine 5'-phosphate. IMP + NAD+ + H2O <=> Xanthosine 5'-phosphate + NADH + H+ (R01130, EC 1.1.1.205). Catalysed by IMP dehydrogenase: guaB (MICA_2273).
(2) Xanthosine 5'-phosphate => GMP. ATP + Xanthosine 5'-phosphate + Ammonia <=> AMP + Diphosphate + GMP (R01230, EC 6.3.5.2). Catalysed by GMP synthase (glutamine-hydrolysing): guaA (MICA_2282), MICA_2472. Alternatively: ATP + Xanthosine 5'-phosphate + L-Glutamine + H2O <=> AMP + Diphosphate + GMP + L-Glutamate (R01231, EC 6.3.5.2). Catalysed by GMP synthase (glutamine-hydrolysing): guaA, MICA_2472.
(3) GMP <=> GDP. Reaction R00332. No gene is listed for this step.
(4) GDP <=> GTP. ATP + GDP <=> ADP + GTP (R00330, EC 2.7.4.6). Catalysed by nucleoside-diphosphate kinase: MICA_1973.

Adenine ribonucleotide degradation, AMP => Urate (module M00958, partly present)
(1) AMP => IMP. Reaction R00181. No gene is listed for this step.
(2) IMP => Inosine. IMP + H2O <=> Inosine + Orthophosphate (R01126, EC 3.1.3.5). Catalysed by 5'-nucleotidase: MICA_1802.
(3) From the substrate of step 1: AMP => Adenosine. AMP + H2O <=> Adenosine + Orthophosphate (R00183, EC 3.1.3.5). Catalysed by 5'-nucleotidase: MICA_1802.
(4) Adenosine => Inosine. Adenosine + H2O <=> Inosine + Ammonia (R01560, EC 3.5.4.4). Catalysed by adenosine deaminase: add (MICA_942); purine-nucleoside/S-methyl-5'-thioadenosine phosphorylase / adenosine deaminase: MICA_937.
(5) Inosine <=> Hypoxanthine. Inosine + Orthophosphate <=> Hypoxanthine + alpha-D-Ribose 1-phosphate (R01863, EC 2.4.2.1). Catalysed by purine-nucleoside phosphorylase: MICA_1914; purine-nucleoside/S-methyl-5'-thioadenosine phosphorylase / adenosine deaminase: MICA_937.
(6) Hypoxanthine => Xanthine. Reaction R01768 or R01769. No gene is listed for this step.
(7) Xanthine => Urate. Reaction R02103 or R02107. No gene is listed for this step.

Guanine ribonucleotide degradation, GMP => Urate (module M00959, partly present)
(1) GMP => Guanosine. GMP + H2O <=> Guanosine + Orthophosphate (R01227, EC 3.1.3.5). Catalysed by 5'-nucleotidase: MICA_1802.
(2) Guanosine <=> Guanine. Guanosine + Orthophosphate <=> Guanine + alpha-D-Ribose 1-phosphate (R02147, EC 2.4.2.1). Catalysed by purine-nucleoside phosphorylase: MICA_1914; purine-nucleoside/S-methyl-5'-thioadenosine phosphorylase / adenosine deaminase: MICA_937.
(3) Guanine => Xanthine. Guanine + H2O <=> Xanthine + Ammonia (R01676, EC 3.5.4.3). Catalysed by guanine deaminase: MICA_2335.
(4) Xanthine => Urate. Reaction R02103 or R02107. No gene is listed for this step.

Further reactions
* 1-(5-Phospho-D-ribosyl)-5-amino-4-imidazolecarboxylate <=> 1-(5'-Phosphoribosyl)-5-amino-4-(N-succinocarboxamide)-imidazole. ATP + 1-(5-Phospho-D-ribosyl)-5-amino-4-imidazolecarboxylate + L-Aspartate <=> ADP + Orthophosphate + 1-(5'-Phosphoribosyl)-5-amino-4-(N-succinocarboxamide)-imidazole (R04591, EC 6.3.2.6). Catalysed by phosphoribosylaminoimidazole-succinocarboxamide synthase: purC (MICA_1856).
* 1-(5'-Phosphoribosyl)-5-amino-4-(N-succinocarboxamide)-imidazole <=> 1-(5'-Phosphoribosyl)-5-amino-4-imidazolecarboxamide. 1-(5'-Phosphoribosyl)-5-amino-4-(N-succinocarboxamide)-imidazole <=> Fumarate + 1-(5'-Phosphoribosyl)-5-amino-4-imidazolecarboxamide (R04559, EC 4.3.2.2). Catalysed by adenylosuccinate lyase: purB.
* D-Ribose 5-phosphate => 5-Phospho-alpha-D-ribose 1-diphosphate. ATP + D-Ribose 5-phosphate <=> AMP + 5-Phospho-alpha-D-ribose 1-diphosphate (R01049, EC 2.7.6.1). Catalysed by ribose-phosphate pyrophosphokinase: prs (MICA_938).
* 1-(5'-Phosphoribosyl)-5-amino-4-imidazolecarboxamide <=> 5-Amino-4-imidazolecarboxyamide. 1-(5'-Phosphoribosyl)-5-amino-4-imidazolecarboxamide + Diphosphate <=> 5-Amino-4-imidazolecarboxyamide + 5-Phospho-alpha-D-ribose 1-diphosphate (R04378, EC 2.4.2.7). Catalysed by adenine phosphoribosyltransferase: apt (MICA_2012).
* AMP => Adenine. AMP + H2O <=> Adenine + D-Ribose 5-phosphate (R00182, EC 3.2.2.4). Catalysed by AMP nucleosidase: amn (MICA_1501).
* Adenine <=> Deoxyadenosine. Deoxyadenosine + Orthophosphate <=> Adenine + 2-Deoxy-D-ribose 1-phosphate (R02557, EC 2.4.2.1). Catalysed by purine-nucleoside phosphorylase: MICA_1914.
* dAMP <=> dADP. ATP + dAMP <=> ADP + dADP (R01547, EC 2.7.4.3). Catalysed by adenylate kinase: MICA_2113.
* dAMP <=> Deoxyadenosine. dAMP + H2O <=> Deoxyadenosine + Orthophosphate (R02088, EC 3.1.3.5). Catalysed by 5'-nucleotidase: MICA_1802.
* Deoxyadenosine => Deoxyinosine. Deoxyadenosine + H2O <=> Deoxyinosine + Ammonia (R02556, EC 3.5.4.4). Catalysed by adenosine deaminase: add.
* Deoxyinosine <=> Hypoxanthine. Deoxyinosine + Orthophosphate <=> Hypoxanthine + 2-Deoxy-D-ribose 1-phosphate (R02748, EC 2.4.2.1). Catalysed by purine-nucleoside phosphorylase: MICA_1914.
* AMP <=> Adenine. AMP + Diphosphate <=> Adenine + 5-Phospho-alpha-D-ribose 1-diphosphate (R00190, EC 2.4.2.7). Catalysed by adenine phosphoribosyltransferase: apt.
* Adenosine <=> Adenine. Adenosine + Orthophosphate <=> Adenine + alpha-D-Ribose 1-phosphate (R01561, EC 2.4.2.1). Catalysed by purine-nucleoside phosphorylase: MICA_1914; purine-nucleoside/S-methyl-5'-thioadenosine phosphorylase / adenosine deaminase: MICA_937.
* Xanthine => Xanthosine 5'-phosphate. Xanthosine 5'-phosphate + Diphosphate <=> Xanthine + 5-Phospho-alpha-D-ribose 1-diphosphate (R02142, EC 2.4.2.22). Catalysed by xanthine phosphoribosyltransferase: MICA_2235.
* Xanthosine 5'-phosphate => Xanthosine. Xanthosine 5'-phosphate + H2O <=> Xanthosine + Orthophosphate (R02719, EC 3.1.3.5). Catalysed by 5'-nucleotidase: MICA_1802.
* Xanthosine <=> Xanthine. Xanthosine + Orthophosphate <=> Xanthine + alpha-D-Ribose 1-phosphate (R02297, EC 2.4.2.1). Catalysed by purine-nucleoside phosphorylase: MICA_1914.
* ADP => P1,P4-Bis(5'-adenosyl)tetraphosphate. ADP + ATP <=> Orthophosphate + P1,P4-Bis(5'-adenosyl)tetraphosphate (R00126, EC 2.7.7.53). Catalysed by ATP adenylyltransferase: MICA_1630.
* ATP => AMP. ATP + H2O <=> AMP + Diphosphate (R00087, EC 3.6.1.9). Catalysed by nucleoside triphosphate diphosphatase: MICA_1272.
* ATP => 3',5'-Cyclic AMP. ATP <=> 3',5'-Cyclic AMP + Diphosphate (R00089, EC 4.6.1.1). Catalysed by adenylate cyclase: MICA_1146.
* 3',5'-Cyclic AMP => AMP. 3',5'-Cyclic AMP + H2O <=> AMP (R00191, EC 3.1.4.53). Catalysed by 3',5'-cyclic-AMP phosphodiesterase: MICA_839.
* GMP => IMP. IMP + Ammonia + NADP+ <=> GMP + NADPH + H+ (R01134, EC 1.7.1.7). Catalysed by GMP reductase: guaC (MICA_1663).
* Guanine => GMP. GMP + Diphosphate <=> Guanine + 5-Phospho-alpha-D-ribose 1-diphosphate (R01229, EC 2.4.2.22). Catalysed by xanthine phosphoribosyltransferase: MICA_2235.
* dGTP => dGMP. dGTP + H2O <=> dGMP + Diphosphate (R01855, EC 3.6.1.-). Catalysed by XTP/dITP diphosphohydrolase: rdgB (MICA_1750).
* dGMP <=> Deoxyguanosine. dGMP + H2O <=> Deoxyguanosine + Orthophosphate (R01968, EC 3.1.3.5). Catalysed by 5'-nucleotidase: MICA_1802.
* N6-Succino-2-amino-2'-deoxyadenylate => dZMP. N6-Succino-2-amino-2'-deoxyadenylate <=> dZMP + Fumarate (R12851, EC 4.3.2.2). Catalysed by adenylosuccinate lyase: purB.
* dZDP => dZTP. dZDP + ATP <=> dZTP + ADP (R12853, EC 2.7.4.6). Catalysed by nucleoside-diphosphate kinase: MICA_1973.
* Deoxyguanosine <=> Guanine. Deoxyguanosine + Orthophosphate <=> Guanine + 2-Deoxy-D-ribose 1-phosphate (R01969, EC 2.4.2.1). Catalysed by purine-nucleoside phosphorylase: MICA_1914.
* dGTP => Deoxyguanosine. dGTP + H2O <=> Deoxyguanosine + Triphosphate (R01856, EC 3.1.5.1). Catalysed by dGTPase: dgt (MICA_631).
* GTP => GMP. GTP + H2O <=> GMP + Diphosphate (R00426, EC 3.6.1.9). Catalysed by nucleoside triphosphate diphosphatase: MICA_1272.
* GTP => Guanosine 3'-diphosphate 5'-triphosphate. ATP + GTP <=> AMP + Guanosine 3'-diphosphate 5'-triphosphate (R00429, EC 2.7.6.5). Catalysed by GTP diphosphokinase / guanosine-3',5'-bis(diphosphate) 3'-diphosphatase: rsh (MICA_2260).
* Guanosine 3',5'-bis(diphosphate) <=> GDP. Guanosine 3',5'-bis(diphosphate) + H2O <=> GDP + Diphosphate (R00336, EC 3.1.7.2). Catalysed by GTP diphosphokinase / guanosine-3',5'-bis(diphosphate) 3'-diphosphatase: rsh.
* GTP => 3',5'-Cyclic GMP. GTP <=> 3',5'-Cyclic GMP + Diphosphate (R00434, EC 4.6.1.1). Catalysed by adenylate cyclase: MICA_1146.
* IDP <=> ITP. ATP + IDP <=> ADP + ITP (R00722, EC 2.7.4.6). Catalysed by nucleoside-diphosphate kinase: MICA_1973.
* ITP => IMP. ITP + H2O <=> IMP + Diphosphate (R00720, EC 3.6.1.66). Catalysed by XTP/dITP diphosphohydrolase: rdgB; nucleoside triphosphate diphosphatase: MICA_1272.
* XTP => Xanthosine 5'-phosphate. XTP + H2O <=> Xanthosine 5'-phosphate + Diphosphate (R02720, EC 3.6.1.66). Catalysed by XTP/dITP diphosphohydrolase: rdgB.
* dIDP <=> dITP. ATP + dIDP <=> ADP + dITP (R03530, EC 2.7.4.6). Catalysed by nucleoside-diphosphate kinase: MICA_1973.
* dITP => 2'-Deoxyinosine 5'-phosphate. dITP + H2O <=> 2'-Deoxyinosine 5'-phosphate + Diphosphate (R03531, EC 3.6.1.66). Catalysed by XTP/dITP diphosphohydrolase: rdgB.
* 2',3'-Cyclic AMP => 3'-AMP. 2',3'-Cyclic AMP + H2O <=> 3'-AMP (R03537, EC 3.1.4.16). Catalysed by 2',3'-cyclic-nucleotide 2'-phosphodiesterase: MICA_1174.
* 2',3'-Cyclic GMP => Guanosine 3'-phosphate. 2',3'-Cyclic GMP + H2O <=> Guanosine 3'-phosphate (R05135, EC 3.1.4.16). Catalysed by 2',3'-cyclic-nucleotide 2'-phosphodiesterase: MICA_1174.
* Sulfate => Adenylyl sulfate. ATP + Sulfate <=> Diphosphate + Adenylyl sulfate (R00529, EC 2.7.7.4). Catalysed by bifunctional enzyme CysN/CysC: cysC (MICA_2054); sulfate adenylyltransferase subunit 2: cysD (MICA_2055).
* Adenylyl sulfate => 3'-Phosphoadenylyl sulfate. ATP + Adenylyl sulfate <=> ADP + 3'-Phosphoadenylyl sulfate (R00509, EC 2.7.1.25). Catalysed by bifunctional enzyme CysN/CysC: cysC.
* Adenylyl sulfate => P1,P4-Bis(5'-adenosyl)tetraphosphate. Adenylyl sulfate + ATP <=> Sulfate + P1,P4-Bis(5'-adenosyl)tetraphosphate (R01618, EC 2.7.7.53). Catalysed by ATP adenylyltransferase: MICA_1630.

Modules complete in this genome
* Adenine ribonucleotide biosynthesis, IMP => ADP,ATP (M00049)
* Deoxyribonucleotide biosynthesis, ADP/GDP/CDP/UDP => dATP/dGTP/dCTP/dUTP (M00053)
* PRPP biosynthesis, ribose-5P => PRPP (M00005)
